Organism: Allium sativum
Source: MapMan bin assignment (PLAZA 5.0)

Genes assigned to this bin (1):
- Asa0G02862

MapMan bin: Protein translocation > nucleus > nucleocytoplasmic transport > nuclear pore complex (NPC) > central subcomplex > nucleoporin (NUP58)
Identifier: 23.5.1.1.6.3
Parent bin: Protein translocation > nucleus > nucleocytoplasmic transport > nuclear pore complex (NPC) > central subcomplex
